Organism: Oryza alta
Source: MapMan bin assignment (PLAZA 5.0)

Genes assigned to this bin (2):
- GWHGAZTO003916
- GWHGAZTO056260

MapMan bin: Phytohormone action > signalling peptides > CRP (cysteine-rich-peptide) category > EPF/EPFL-peptide activity > EPF-peptide receptor (TMM)
Identifier: 11.10.2.3.3
Parent bin: Phytohormone action > signalling peptides > CRP (cysteine-rich-peptide) category > EPF/EPFL-peptide activity
